Cell wall organisation > cell wall proteins > hydroxyproline-rich glycoprotein activities > proline-rich protein activities > glycoprotein
Gossypium hirsutum, MapMan bin assignment (PLAZA 5.0)

Identifier: 21.4.1.2.1
Parent bin: Cell wall organisation > cell wall proteins > hydroxyproline-rich glycoprotein activities > proline-rich protein activities

Genes assigned to this bin (16):
- Gohir.D07G130350
- Gohir.A11G113100
- Gohir.D07G187250
- Gohir.A07G180500
- Gohir.D11G118100
- Gohir.A11G113050
- Gohir.D05G331840
- Gohir.A12G128600
- Gohir.A07G126200
- Gohir.A07G126000
- Gohir.D07G130200
- Gohir.A07G126100
- Gohir.A04G048132
- Gohir.D12G132200
- Gohir.D07G130300
- Gohir.D11G118200
